Sulfur metabolism in Elysia chlorotica

Class: Energy metabolism. Proteins placed by automatic annotation (unreviewed entries).

Other members. Genes: EGW08_014034 (A0A3S1B818)
